Fatty acid oxidation in Flavonifractor plautii ERR1022420
Subsystem of AGORA2 Flavonifractor plautii ERR1022420, a genome-scale metabolic model of Flavonifractor plautii ERR1022420, version 2.01. It holds 8 reactions and 14 genes.

- Acetyl-CoA + Butanoyl-CoA <=> 3-Oxohexanoyl-CoA + CoA in the cytosol. acetyl-CoA C-acyltransferase (butanoyl-CoA) (r) (EC 2.3.1.16), encoded by (ERR1022420.contigs.RAST.CDS.5961 or ERR1022420.contigs.RAST.CDS.799 or ERR1022420.contigs.RAST.CDS.229 or ERR1022420.contigs.RAST.CDS.200 or ERR1022420.contigs.RAST.CDS.6694 or ERR1022420.contigs.RAST.CDS.5171 or ERR1022420.contigs.RAST.CDS.4191 or ERR1022420.contigs.RAST.CDS.5606) or (ERR1022420.contigs.RAST.CDS.5961 or ERR1022420.contigs.RAST.CDS.200 or ERR1022420.contigs.RAST.CDS.229 or ERR1022420.contigs.RAST.CDS.799 or ERR1022420.contigs.RAST.CDS.5171 or ERR1022420.contigs.RAST.CDS.6694 or ERR1022420.contigs.RAST.CDS.5606 or ERR1022420.contigs.RAST.CDS.4191).
- Acetyl-CoA + Hexanoyl-CoA (n-C6:0CoA) <=> 3-Oxooctanoyl-CoA + CoA in the cytosol. acetyl-CoA C-acyltransferase (hexanoyl-CoA) (r) (EC 2.3.1.16), encoded by ERR1022420.contigs.RAST.CDS.4191 or ERR1022420.contigs.RAST.CDS.5606 or ERR1022420.contigs.RAST.CDS.6694 or ERR1022420.contigs.RAST.CDS.5171 or ERR1022420.contigs.RAST.CDS.799 or ERR1022420.contigs.RAST.CDS.229 or ERR1022420.contigs.RAST.CDS.200 or ERR1022420.contigs.RAST.CDS.5961.
- Acetyl-CoA + Octanoyl-CoA (n-C8:0CoA) <=> 3-Oxodecanoyl-CoA + CoA in the cytosol. acetyl-CoA C-acyltransferase (octanoyl-CoA) (r) (EC 2.3.1.16), encoded by ERR1022420.contigs.RAST.CDS.200 or ERR1022420.contigs.RAST.CDS.799 or ERR1022420.contigs.RAST.CDS.229 or ERR1022420.contigs.RAST.CDS.5961 or ERR1022420.contigs.RAST.CDS.5606 or ERR1022420.contigs.RAST.CDS.4191 or ERR1022420.contigs.RAST.CDS.5171 or ERR1022420.contigs.RAST.CDS.6694.
- Acetyl-CoA + Decanoyl-CoA (n-C10:0CoA) <=> 3-Oxododecanoyl-CoA + CoA in the cytosol. acetyl-CoA C-acyltransferase (decanoyl-CoA) (r) (EC 2.3.1.16), encoded by ERR1022420.contigs.RAST.CDS.5606 or ERR1022420.contigs.RAST.CDS.4191 or ERR1022420.contigs.RAST.CDS.5171 or ERR1022420.contigs.RAST.CDS.6694 or ERR1022420.contigs.RAST.CDS.200 or ERR1022420.contigs.RAST.CDS.229 or ERR1022420.contigs.RAST.CDS.799 or ERR1022420.contigs.RAST.CDS.5961.
- Acetyl-CoA + Dodecanoyl-CoA (n-C12:0CoA) <=> 3-Oxotetradecanoyl-CoA + CoA in the cytosol. acetyl-CoA C-acyltransferase (dodecanoyl-CoA) (r) (EC 2.3.1.16), encoded by ERR1022420.contigs.RAST.CDS.4191 or ERR1022420.contigs.RAST.CDS.5606 or ERR1022420.contigs.RAST.CDS.6694 or ERR1022420.contigs.RAST.CDS.5171 or ERR1022420.contigs.RAST.CDS.799 or ERR1022420.contigs.RAST.CDS.229 or ERR1022420.contigs.RAST.CDS.200 or ERR1022420.contigs.RAST.CDS.5961.
- Acetyl-CoA + Tetradecanoyl-CoA (n-C14:0CoA) <=> 3-oxopalmitoyl-CoA(4-) + CoA in the cytosol. acetyl-CoA C-acyltransferase (tetradecanoyl-CoA) (r) (EC 2.3.1.16), encoded by ERR1022420.contigs.RAST.CDS.4191 or ERR1022420.contigs.RAST.CDS.5606 or ERR1022420.contigs.RAST.CDS.6694 or ERR1022420.contigs.RAST.CDS.5171 or ERR1022420.contigs.RAST.CDS.799 or ERR1022420.contigs.RAST.CDS.229 or ERR1022420.contigs.RAST.CDS.200 or ERR1022420.contigs.RAST.CDS.5961.
- acyl carrier protein + Acetyl-CoA <=> Acetyl-ACP + CoA in the cytosol. Acetyl Coenzyme A Acp Transacylase (EC 2.3.1.38), encoded by (ERR1022420.contigs.RAST.CDS.6748 or ERR1022420.contigs.RAST.CDS.4359) and (ERR1022420.contigs.RAST.CDS.4355 or ERR1022420.contigs.RAST.CDS.6752).
- acyl carrier protein + Malonyl-CoA <=> CoA + Malonyl-[acyl-carrier protein] in the cytosol. Malonyl Coenzyme A-Acp Transacylase (EC 2.3.1.85), encoded by ERR1022420.contigs.RAST.CDS.6750 or ERR1022420.contigs.RAST.CDS.4357.

Genes: ERR1022420.contigs.RAST.CDS.5961, ERR1022420.contigs.RAST.CDS.799, ERR1022420.contigs.RAST.CDS.229, ERR1022420.contigs.RAST.CDS.200, ERR1022420.contigs.RAST.CDS.6694, ERR1022420.contigs.RAST.CDS.5171, ERR1022420.contigs.RAST.CDS.4191, ERR1022420.contigs.RAST.CDS.5606, ERR1022420.contigs.RAST.CDS.6748, ERR1022420.contigs.RAST.CDS.4359, ERR1022420.contigs.RAST.CDS.4355, ERR1022420.contigs.RAST.CDS.6752, ERR1022420.contigs.RAST.CDS.6750, ERR1022420.contigs.RAST.CDS.4357